One subsystem of Lactobacillus hammesii DSM 16381 (Tjmoutinho/Lactobacillus), a genome-scale metabolic model of Levilactobacillus hammesii DSM 16381: 8 reactions and 6 genes.
The model file names no subsystems; reactions are grouped by the subsystem or pathway that their identifiers have in BiGG, VMH, KEGG or MetaCyc, so a group may be only a fragment of its pathway.

1. L-glutamate 5-semialdehyde dehydratase (spontaneous)
   L-Glutamate5-semialdehyde -> H2O + H+ + 1-Pyrroline-5-carboxylate  (cytosol)

2. L-Proline:NADP+ 5-oxidoreductase, EC 1.5.1.2
   NADP + L-Proline <-> NADPH + 2 H+ + 1-Pyrroline-5-carboxylate  (cytosol)
   Genes: 1423753_._3_._peg_._2365

3. L-Proline:NAD+ 5-oxidoreductase, EC 1.5.1.2
   NAD + L-Proline <-> NADH + 2 H+ + 1-Pyrroline-5-carboxylate  (cytosol)
   Genes: 1423753_._3_._peg_._2365

4. carbamoyl-phosphate:N2-acetyl-L-ornithine carbamoyltransferase, EC 2.1.3.9
   Carbamoylphosphate + N-Acetylornithine -> Phosphate + H+ + N-Acetyl-L-citrulline  (cytosol)
   Genes: 1423753_._3_._peg_._324

5. 4-aminobutanal:NAD+ 1-oxidoreductase, EC 1.2.1.-, 1.2.1.19, 1.2.1.3
   H2O + NAD + 4-Aminobutanal -> NADH + 2 H+ + GABA  (cytosol)
   Genes: 1423753_._3_._peg_._1009

6. 4-Guanidinobutanoate amidinohydrolase, EC 3.5.3.7
   H2O + 4-Guanidinobutanoate <-> Urea + GABA  (cytosol)
   Genes: 1423753_._3_._peg_._1369

7. L-Arginine:4-aminobutanoate amidinotransferase, EC 2.1.4.1
   L-Arginine + GABA <-> Ornithine + 4-Guanidinobutanoate  (cytosol)
   Genes: 1423753_._3_._peg_._2248

8. Carbamoyl-phosphate:L-ornithine carbamoyltransferase, EC 2.1.3.3
   Ornithine + Carbamoylphosphate -> Phosphate + H+ + Citrulline  (cytosol)
   Genes: 1423753_._3_._peg_._1242

Genes: 1423753_._3_._peg_._1369, 1423753_._3_._peg_._2365, 1423753_._3_._peg_._324, 1423753_._3_._peg_._2248, 1423753_._3_._peg_._1009, 1423753_._3_._peg_._1242

Subsystem: Arginine and proline metabolism